One subsystem of Path2Models BMID000000140799, a genome-scale metabolic model of Arabidopsis thaliana: 8 reactions and 5 genes.
The model assigns no subsystems; reactions are grouped by the KEGG pathway of their KEGG reaction, so a group may be only a fragment of its pathway. Arrows are two-way because the pipeline did not curate directions.

reaction | equation | compartment | EC | gene rule | PMID
flavonoid,NADPH:oxygen oxidoreductase (3'-hydroxylating) | H2O + Luteolin + NADP(+) <-> H(+) + dioxygen + NADPH + Apigenin | intracellular | 1.14.13.21 | TT7 [AT5G07990] | -
flavonoid,NADPH:oxygen oxidoreductase (3'-hydroxylating) | H2O + NADP(+) + quercetin <-> H(+) + kaempferol + dioxygen + NADPH | intracellular | 1.14.13.21 | TT7 [AT5G07990] | -
UDPglucose:flavonol 3-O-D-glucosyltransferase | H(+) + UDP + kaempferol-3-glucoside <-> kaempferol + UDP-D-glucose(2-) | intracellular | 2.4.1.237, 2.4.1.91 | UGT78D2 [AT5G17050] | -
UDP-L-rhamnose:kaempferol 3-O-rhamnosyltransferase | H(+) + UDP + kaempferol-3-rhamnoside <-> kaempferol + UDP-L-rhamnose(2-) | intracellular | 2.4.1.- | UGT78D1 [AT1G30530] | -
UDP-L-rhamnose:quercetin 3-O-rhamnosyltransferase | H(+) + UDP + quercitrin-7-olate <-> quercetin + UDP-L-rhamnose(2-) | intracellular | 2.4.1.- | UGT78D1 [AT1G30530] | -
S-Adenosyl-L-methionine:3,5,7,3',4'-pentahydroxyfavone 3-O-methyltransferase | H(+) + S-adenosyl-L-homocysteine + 3',4',5-trihydroxy-3-methoxyflavon-7-olate <-> S-adenosyl-L-methionine + quercetin | intracellular | 2.1.1.76 | OMT1 [AT5G54160] | -
UDPglucose:flavonol 3-O-D-glucosyltransferase | H(+) + UDP + quercetin-3-glucoside <-> UDP-D-glucose(2-) + quercetin | intracellular | 2.4.1.91 | UGT78D2 [AT5G17050] | -
UDP-glucose:quercitrin 7-O-glucosyltransferase | quercitrin-7-olate + UDP-D-glucose(2-) <-> quercetin 3-O-rhamnoside-7-O-glucoside + UDP | intracellular | 2.4.1.- | UGT73C6 [AT2G36790] | -

Subsystem: Flavone and flavonol biosynthesis